Fatty acid biosynthesis in Hermanssonia centrifuga

Class: Lipid metabolism. Proteins placed by automatic annotation (unreviewed entries).

Member: very-long-chain (3R)-3-hydroxyacyl-CoA dehydratase (EC 4.2.1.134). Genes: PHLCEN_2v3490 (A0A2R6QEZ6)
  a very-long-chain (3R)-3-hydroxyacyl-CoA = a very-long-chain (2E)-enoyl-CoA + H2O [RHEA:45812]
